Organism: Homo sapiens
Evidence: text mining, prediction, high-throughput screens or automatic expansion of pathway diagrams; not curated as such by hand

Text-mined or predicted regulation:
- STAT5A (Signal transducer and activator of transcription 5A) induces transcription of [this gene product] [ExTRI; PMID 10373481, 10674400, 10803577, 11092411, 11564677, 12683938, 12970402, 14532269, 15677453, 17412814, 18388193, 19819986, 22166977, 22698918, 7744007, 8732682]
- STAT5B (Signal transducer and activator of transcription 5B) induces transcription of [this gene product] [ExTRI; PMID 10373481, 11517160, 11562369, 12127257, 12588773, 12682066, 14532269, 15677453, 16339156, 20378540, 20702579, 9231797]
- CEBPB (CCAAT/enhancer-binding protein beta) induces transcription of [this gene product] [ExTRI; PMID 10531366, 11414683, 12213825, 15860545, 17110376, 17129742, 18180320, 20228168, 21292824]
- SP1 (Transcription factor Sp1) induces transcription of [this gene product] [ExTRI; PMID 10698168, 1427648, 2033067, 2181288, 2659342, 8754847]
- CEBPG (CCAAT/enhancer-binding protein gamma) induces transcription of [this gene product] [ExTRI; PMID 12970402, 15860545]
- FOXA2 (Hepatocyte nuclear factor 3-beta) induces transcription of [this gene product] [ExTRI; PMID 11562369, 12865419]
- NFKB1 complex induces transcription of [this gene product] [ExTRI; PMID 16214938, 8496601]
- NFKB1+NFKB2 complex induces transcription of [this gene product] [ExTRI; PMID 16214938, 8496601]
- NFKB1+REL complex induces transcription of [this gene product] [ExTRI; PMID 16214938, 8496601]
- NFKB1+RELA complex induces transcription of [this gene product] [ExTRI; PMID 16214938, 8496601]
- NFKB1+RELB complex induces transcription of [this gene product] [ExTRI; PMID 16214938, 8496601]
- NFKB2 complex induces transcription of [this gene product] [ExTRI; PMID 16214938, 8496601]
- NFKB2+REL complex induces transcription of [this gene product] [ExTRI; PMID 16214938, 8496601]
- NFKB2+RELA complex induces transcription of [this gene product] [ExTRI; PMID 16214938, 8496601]
- NFKB2+RELB complex induces transcription of [this gene product] [ExTRI; PMID 16214938, 8496601]
- PGR (Progesterone receptor) induces transcription of [this gene product] [GEREDB; PMID 15046957, 7113584]
- PITX2 (Pituitary homeobox 2) induces transcription of [this gene product] [ExTRI; PMID 12130547, 20978111]
- REL complex induces transcription of [this gene product] [ExTRI; PMID 16214938, 8496601]
- RELA complex induces transcription of [this gene product] [ExTRI; PMID 16214938, 8496601]
- RELA+RELB complex induces transcription of [this gene product] [ExTRI; PMID 16214938, 8496601]
- RELB complex induces transcription of [this gene product] [ExTRI; PMID 16214938, 8496601]
- REL+RELA complex induces transcription of [this gene product] [ExTRI; PMID 16214938, 8496601]
- REL+RELB complex induces transcription of [this gene product] [ExTRI; PMID 16214938, 8496601]
- TP53 (Cellular tumor antigen p53) induces transcription of [this gene product] [ExTRI, GEREDB; PMID 23940366, 9360971]
- VDR (Vitamin D3 receptor) induces transcription of [this gene product] [ExTRI, GEREDB; PMID 23770368, 9647787]
- AHR (Aryl hydrocarbon receptor) induces transcription of [this gene product] [GEREDB; PMID 16188257]
- AR (Androgen receptor) induces transcription of [this gene product] [ExTRI; PMID 2550324]
- ATF3 (Cyclic AMP-dependent transcription factor ATF-3) induces transcription of [this gene product] [ExTRI; PMID 16326703]
- BCL6 (B-cell lymphoma 6 protein) induces transcription of [this gene product] [ExTRI; PMID 19406940]
- CEBPD (CCAAT/enhancer-binding protein delta) induces transcription of [this gene product] [ExTRI; PMID 10531366]
- DDIT3 (DNA damage-inducible transcript 3 protein) induces transcription of [this gene product] [ExTRI; PMID 11297545]
- DDIT3 (DDIT3 upstream open reading frame protein) induces transcription of [this gene product] [ExTRI; PMID 11297545]
- DNMT1 (DNA (cytosine-5)-methyltransferase 1) induces transcription of [this gene product] [ExTRI; PMID 17998942]
- DNMT3A (DNA (cytosine-5)-methyltransferase 3A) induces transcription of [this gene product] [ExTRI; PMID 17998942]
- DNMT3B (DNA (cytosine-5)-methyltransferase 3B) induces transcription of [this gene product] [ExTRI; PMID 17998942]
- EGR1 (Early growth response protein 1) induces transcription of [this gene product] [ExTRI; PMID 9813041]
- ERF (ETS domain-containing transcription factor ERF) induces transcription of [this gene product] [ExTRI; PMID 9822660]
- HOXB7 (Homeobox protein Hox-B7) induces transcription of [this gene product] [ExTRI; PMID 1976240]
- ID2 (DNA-binding protein inhibitor ID-2) induces transcription of [this gene product] [ExTRI; PMID 19010462]
- JUNB (Transcription factor JunB) induces transcription of [this gene product] [ExTRI; PMID 9813041]
- NCOR1 (Nuclear receptor corepressor 1) induces transcription of [this gene product] [ExTRI; PMID 11073444]
- NEUROD1 (Neurogenic differentiation factor 1) induces transcription of [this gene product] [ExTRI; PMID 22581457]
- NFKB1 (Nuclear factor NF-kappa-B p105 subunit) induces transcription of [this gene product] [ExTRI; PMID 18719026]
- NKX2-1 (Homeobox protein Nkx-2.1) induces transcription of [this gene product] [GEREDB; PMID 17706597]
- ONECUT1 (Hepatocyte nuclear factor 6) induces transcription of [this gene product] [ExTRI; PMID 10803577]
- OTX1 (Homeobox protein OTX1) induces transcription of [this gene product] [GEREDB; PMID 9477321]
- PAX6 (Paired box protein Pax-6) induces transcription of [this gene product] [GEREDB; PMID 15161860]
- PHF20 (PHD finger protein 20) induces transcription of [this gene product] [ExTRI; PMID 8370519]
- POU4F2 (POU domain, class 4, transcription factor 2) induces transcription of [this gene product] [ExTRI; PMID 2550324]
- RARA (Retinoic acid receptor alpha) induces transcription of [this gene product] [ExTRI; PMID 8625613]
- RARB (Retinoic acid receptor beta) induces transcription of [this gene product] [ExTRI; PMID 8384988]
- RELA (Transcription factor p65) induces transcription of [this gene product] [ExTRI; PMID 18719026]
- SP3 (Transcription factor Sp3) induces transcription of [this gene product] [ExTRI; PMID 10698168]
- TBP (TATA-box-binding protein) induces transcription of [this gene product] [GEREDB; PMID 12878587]
- TFAP2A (Transcription factor AP-2-alpha) induces transcription of [this gene product] [ExTRI; PMID 1427648]
- Transcription factors without a cited paper, each regulates transcription of [this gene product]: CTCF, EBF1, RAD21 [ENCODE-proximal]

Target: GH1
Identifier: P01241
Protein name: Somatotropin